L-valine biosynthesis in Botrytis hyacinthi

Class: Amino-acid biosynthesis. Proteins placed by automatic annotation (unreviewed entries).

Sub-pathway: L-valine from pyruvate
Step 1 of 4: acetolactate synthase (EC 2.2.1.6). Genes: BHYA_0130g00130 (A0A4Z1GRK8)
  2 pyruvate + H(+) = (2S)-2-acetolactate + CO2 [RHEA:25249]
Step 2 of 4: ketol-acid reductoisomerase (NADP(+)) (EC 1.1.1.86); ketol-acid reductoisomerase [NAD(P)(+)] (EC 1.1.1.383). Genes: BHYA_0030g00020 (A0A4Z1GVD2)
  (2R)-2,3-dihydroxy-3-methylbutanoate + NADP(+) = (2S)-2-acetolactate + NADPH + H(+) [RHEA:22068]
  (2R,3R)-2,3-dihydroxy-3-methylpentanoate + NADP(+) = (S)-2-ethyl-2-hydroxy-3-oxobutanoate + NADPH + H(+) [RHEA:13493]
Step 3 of 4: dihydroxy-acid dehydratase (EC 4.2.1.9). Genes: BHYA_0102g00130 (A0A4Z1GLQ2), BHYA_0102g00270 (A0A4Z1GR86)
  (2R)-2,3-dihydroxy-3-methylbutanoate = 3-methyl-2-oxobutanoate + H2O [RHEA:24809]
  (2R,3R)-2,3-dihydroxy-3-methylpentanoate = (S)-3-methyl-2-oxopentanoate + H2O [RHEA:27694]

Not placed at a step:
Other members. Genes: BHYA_0249g00040 (A0A4Z1G8R9)
